Organism: Brevibacillus parabrevis. Proteins placed by automatic annotation (unreviewed entries).

Member: phosphatidylglycerol--prolipoprotein diacylglyceryl transferase (EC 2.5.1.145). Genes: lgt (BPA01_06060, A0A4Y3PGI5)
  L-cysteinyl-[prolipoprotein] + a 1,2-diacyl-sn-glycero-3-phospho-(1'-sn-glycerol) = an S-1,2-diacyl-sn-glyceryl-L-cysteinyl-[prolipoprotein] + sn-glycerol 1-phosphate + H(+) [RHEA:56712]

Pathway: lipoprotein biosynthesis (diacylglyceryl transfer) (protein modification) in Brevibacillus parabrevis.
